# Glycerolipid metabolism - Gigantopelta aegis (peltospirid snail)
KEGG pathway gae00561
Organism: Gigantopelta aegis (peltospirid snail) (Eukaryotes > Animals > other Protostomes > Mollusks)
The steps and any description are KEGG's general ones. This genome's genes are matched to them by orthology.
Class: Metabolism > Lipid metabolism

Triacylglycerol biosynthesis (module M00089, complete in this genome)
1. sn-Glycerol 3-phosphate => 1-Acyl-sn-glycerol 3-phosphate. sn-Glycerol 3-phosphate + Acyl-CoA <=> 1-Acyl-sn-glycerol 3-phosphate + CoA (R00851, EC 2.3.1.15). Catalysed by glycerol-3-phosphate O-acyltransferase 1/2: 121384820; glycerol-3-phosphate O-acyltransferase 3/4: 121382882.
2. 1-Acyl-sn-glycerol 3-phosphate => Phosphatidate. Phosphatidate + CoA <=> 1-Acyl-sn-glycerol 3-phosphate + Acyl-CoA (R02241, EC 2.3.1.51). Catalysed by lysophosphatidate acyltransferase: 121384822; lysocardiolipin and lysophospholipid acyltransferase: 121371642; lysophospholipid acyltransferase 1/2: 121377375, 121377388; lysophosphatidic acid acyltransferase / lysophosphatidylinositol acyltransferase: 121370729; lysophosphatidiate acyltransferase: 121375746.
3. Phosphatidate => 1,2-Diacyl-sn-glycerol. Phosphatidate + H2O <=> 1,2-Diacyl-sn-glycerol + Orthophosphate (R02239, EC 3.1.3.4). Catalysed by phospholipid phosphatase: 121367243, 121375319, 121375360, 121381267; phosphatidate phosphatase LPIN: 121377689; diacylglycerol diphosphate phosphatase / phosphatidate phosphatase: 121382597.
4. 1,2-Diacyl-sn-glycerol => Triacylglycerol. Triacylglycerol + CoA <=> 1,2-Diacyl-sn-glycerol + Acyl-CoA (R02251, EC 2.3.1.20). Catalysed by diacylglycerol O-acyltransferase 1: 121387998.

Acylglycerol degradation (module M00098, complete in this genome)
1. Triacylglycerol => 1,2-Diacyl-sn-glycerol. Triacylglycerol + H2O <=> 1,2-Diacyl-sn-glycerol + Fatty acid (R02250, EC 3.1.1.3). Catalysed by bile salt-stimulated lipase: 121383470, 121384765; pancreatic lipase-related protein 1: 121374510, 121375061, 121375544, 121376306, 121376465, 121380511; pancreatic lipase-related protein 2: 121375092; gastric triacylglycerol lipase: 121366521.
2. 1,2-Diacyl-sn-glycerol => 1-Acylglycerol. 1,2-Diacyl-sn-glycerol + H2O <=> 1-Acylglycerol + Fatty acid (R02687, EC 3.1.1.3). Catalysed by bile salt-stimulated lipase: 121383470, 121384765; pancreatic lipase-related protein 1: 121374510, 121375061, 121375544, 121376306, 121376465, 121380511; pancreatic lipase-related protein 2: 121375092; gastric triacylglycerol lipase: 121366521.
3. 1-Acylglycerol => Glycerol. 1-Acylglycerol + H2O <=> Glycerol + Fatty acid (R01351, EC 3.1.1.23). Catalysed by acylglycerol lipase: 121368104; abhydrolase domain-containing protein 16A: 121383940.

Further reactions
* Glycerol => sn-Glycerol 3-phosphate. ATP + Glycerol <=> ADP + sn-Glycerol 3-phosphate (R00847, EC 2.7.1.30). Catalysed by glycerol kinase: 121386246.
* 1-Acylglycerol => 1-Acyl-sn-glycerol 3-phosphate. ATP + 1-Acylglycerol <=> ADP + 1-Acyl-sn-glycerol 3-phosphate (R02757, EC 2.7.1.94). Catalysed by acylglycerol kinase: 121375737.
* 1-Acylglycerol => 1,2-Diacyl-sn-glycerol. Acyl-CoA + 1-Acylglycerol <=> CoA + 1,2-Diacyl-sn-glycerol (R03755, EC 2.3.1.22). Catalysed by 2-acylglycerol O-acyltransferase 2: 121392636; DGAT1/2-independent enzyme synthesizing storage lipids: 121375860.
* 1,2-Diacyl-sn-glycerol => Phosphatidate. ATP + 1,2-Diacyl-sn-glycerol <=> ADP + Phosphatidate (R02240, EC 2.7.1.107). Catalysed by diacylglycerol kinase (ATP): 121369447, 121370822, 121370874, 121371904, 121377232, 121379903, 121385335.
* 1-Acylglycerol => 1,2-Diacyl-sn-glycerol. 2,3-Dehydroacyl-CoA + 1-Acylglycerol <=> CoA + 1,2-Diacyl-sn-glycerol (R03756, EC 2.3.1.22). Catalysed by 2-acylglycerol O-acyltransferase 2: 121392636; DGAT1/2-independent enzyme synthesizing storage lipids: 121375860.
* Glycerone => Glycerone phosphate. ATP + Glycerone <=> ADP + Glycerone phosphate (R01011, EC 2.7.1.29). Catalysed by triose/dihydroxyacetone kinase / FAD-AMP lyase (cyclizing): 121372400, 121372401.
* Glycerol <=> D-Glyceraldehyde. Glycerol + NAD+ <=> D-Glyceraldehyde + NADH + H+ (R01036, EC 1.1.1.21). Catalysed by aldehyde reductase: 121380813, 121381009, 121383007.
* D-Glyceraldehyde <=> D-Glycerate. D-Glyceraldehyde + NAD+ + H2O <=> D-Glycerate + NADH + H+ (R01752, EC 1.2.1.3). Catalysed by aldehyde dehydrogenase (NAD+): 121370656, 121384796, 121392171; aldehyde dehydrogenase family 9 member A1: 121381337; aldehyde dehydrogenase family 7 member A1: 121383301.
* D-Glycerate => 2-Phospho-D-glycerate. D-Glycerate + ATP <=> 2-Phospho-D-glycerate + ADP (R08572, EC 2.7.1.165). Catalysed by glycerate 2-kinase: 121369251.
* Glycerol <=> D-Glyceraldehyde. Glycerol + NADP+ <=> D-Glyceraldehyde + NADPH + H+ (R01041, EC 1.1.1.2, 1.1.1.21). Catalysed by alcohol dehydrogenase (NADP+): 121391778; aldehyde reductase: 121380813, 121381009, 121383007.

Modules complete in this genome
* Acylglycerol degradation (M00098)
* Triacylglycerol biosynthesis (M00089)
